Pathway: Steroid degradation - Amycolatopsis carbonis
KEGG pathway acab00984
Organism: Amycolatopsis carbonis (Prokaryotes > Bacteria > Actinomycetota > Amycolatopsis)
The steps and any description are KEGG's general ones. This genome's genes are matched to them by orthology.
Class: Metabolism > Xenobiotics biodegradation and metabolism

Reactions:
- Cholesterol => Cholest-4-en-3-one. Cholesterol + Oxygen <=> Cholest-4-en-3-one + Hydrogen peroxide (R01459, EC 1.1.3.6). Catalysed by cholesterol oxidase: QRX50_03700, QRX50_48645.
- Cholest-4-en-3-one => Delta4-Dafachronic acid. Cholest-4-en-3-one + 6 Reduced ferredoxin + 6 H+ + 3 Oxygen <=> Delta4-Dafachronic acid + 6 Oxidized ferredoxin + 4 H2O (R11357, EC 1.14.15.29). Catalysed by cholest-4-en-3-one 26-monooxygenase: QRX50_44235.
- Androstenedione => Androsta-1,4-diene-3,17-dione. Androstenedione + Acceptor <=> Androsta-1,4-diene-3,17-dione + Reduced acceptor (R09884, EC 1.3.99.4). Catalysed by 3-oxosteroid 1-dehydrogenase: QRX50_41825.
- Androsta-1,4-diene-3,17-dione => 9alpha-Hydroxyandrosta-1,4-diene-3,17-dione. Androsta-1,4-diene-3,17-dione + 2 Reduced ferredoxin + 2 H+ + Oxygen <=> 9alpha-Hydroxyandrosta-1,4-diene-3,17-dione + 2 Oxidized ferredoxin + H2O (R09860, EC 1.14.15.30). Catalysed by 3-ketosteroid 9alpha-monooxygenase subunit B: QRX50_44475.
- 3-[(3aS,4S,5R,7aS)-5-Hydroxy-7a-methyl-1-oxooctahydro-1H-inden-4-yl]-3-oxopropanoyl-CoA => Acetyl-CoA + (3aS,4S,5R,7aS)-5-Hydroxy-7a-methyl-1-oxooctahydro-1H-indene-4-carboxyl-CoA. 3-[(3aS,4S,5R,7aS)-5-Hydroxy-7a-methyl-1-oxooctahydro-1H-inden-4-yl]-3-oxopropanoyl-CoA + CoA <=> (3aS,4S,5R,7aS)-5-Hydroxy-7a-methyl-1-oxooctahydro-1H-indene-4-carboxyl-CoA + Acetyl-CoA (R13479, EC 2.3.1.16). Catalysed by acetyl-CoA acyltransferase: QRX50_29610, QRX50_33330, QRX50_39230, QRX50_43805.
- 9-Carboxy-6-methyl-3,7-dioxononanoyl-CoA => Acetyl-CoA + 7-Carboxy-4-methyl-5-oxoheptanoyl-CoA. 9-Carboxy-6-methyl-3,7-dioxononanoyl-CoA + CoA <=> 7-Carboxy-4-methyl-5-oxoheptanoyl-CoA + Acetyl-CoA (R13483, EC 2.3.1.16). Catalysed by acetyl-CoA acyltransferase: QRX50_29610, QRX50_33330, QRX50_39230, QRX50_43805.
- (25R)-3-Oxocholest-4-en-26-oyl-CoA <=> (25S)-3-Oxocholest-4-en-26-oyl-CoA (R13462, EC 5.1.99.4). Catalysed by alpha-methylacyl-CoA racemase: QRX50_41215, QRX50_44695.
- 5-Androstene-3,17-dione <=> Androstenedione (R09955, EC 5.3.3.1). Catalysed by steroid Delta-isomerase: QRX50_21715.
- 3,24-Dioxocholest-4-en-26-oyl-CoA => Propanoyl-CoA + 3-Oxochol-4-en-24-oyl-CoA. 3,24-Dioxocholest-4-en-26-oyl-CoA + CoA <=> 3-Oxochol-4-en-24-oyl-CoA + Propanoyl-CoA (R13467, EC 2.3.1.16). Catalysed by acetyl-CoA acyltransferase: QRX50_29610, QRX50_33330, QRX50_39230, QRX50_43805.
- 3,22-Dioxochol-4-en-24-oyl-CoA => Acetyl-CoA + 3-Oxopregnene-20-carboxyl-CoA. 3,22-Dioxochol-4-en-24-oyl-CoA + CoA <=> 3-Oxopregnene-20-carboxyl-CoA + Acetyl-CoA (R13471, EC 2.3.1.16). Catalysed by acetyl-CoA acyltransferase: QRX50_29610, QRX50_33330, QRX50_39230, QRX50_43805.
- 3-Oxo-4,17-pregnadiene-20-carboxyl-CoA => 17-Hydroxy-3-oxo-4-pregnene-20-carboxyl-CoA. 3-Oxo-4,17-pregnadiene-20-carboxyl-CoA + H2O <=> 17-Hydroxy-3-oxo-4-pregnene-20-carboxyl-CoA (R13473, EC 4.2.1.-). Catalysed by 3-oxo-4,17-pregnadiene-20-carboxyl-CoA hydratase beta subunit: QRX50_44500.
